Iron-sulfur cluster biosynthesis in Hamiltosporidium tvaerminnensis

Class: Cofactor biosynthesis. Proteins placed by automatic annotation (unreviewed entries).

Other members. Genes: CWI38_0515p0010 (A0A4Q9LB26)
